3-deoxy-D-manno-octulosonate biosynthesis in Sutterella wadsworthensis 2_1_59BFAA

Class: Carbohydrate biosynthesis. Proteins placed by automatic annotation (unreviewed entries).

Sub-pathway: 3-deoxy-D-manno-octulosonate from D-ribulose 5-phosphate
Step 2 of 3: 3-deoxy-8-phosphooctulonate synthase (EC 2.5.1.55). Genes: kdsA (HMPREF9465_01541, K1JKX5)
  D-arabinose 5-phosphate + phosphoenolpyruvate + H2O = 3-deoxy-alpha-D-manno-2-octulosonate-8-phosphate + phosphate [RHEA:14053]
